Organism: Alteromonas profundi. Proteins placed by automatic annotation (unreviewed entries).

Sub-pathway: L-kynurenine from L-tryptophan
Step 1 of 2: tryptophan 2,3-dioxygenase (EC 1.13.11.11). Genes: kynA (GTH32_11740, A0A7X5LM01)
  L-tryptophan + O2 = N-formyl-L-kynurenine [RHEA:24536]

Pathway: L-tryptophan degradation via kynurenine pathway (amino-acid degradation) in Alteromonas profundi.
